Bacterial secretion system - Rodentibacter caecimuris
KEGG pathway rhey03070
Organism: Rodentibacter caecimuris (Prokaryotes > Bacteria > other Gammaproteobacteria > Rodentibacter)
Genes are placed on KEGG's reference pathway by orthology. The organism may not use every step.
Class: Environmental Information Processing > Membrane transport

Gram-negative bacteria secrete a wide range of proteins whose functions include biogenesis of organelles, such as pilli and flagella, nutrient acquisition, virulence, and efflux of drugs and other toxins. Six distinct secretion systems have been shown to mediate protein export through the inner and outer membranes of Gram-negative bacteria. These pathways are highly conserved throughout the Gram-negative bacterial species. In Gram-positive bacteria, secreted proteins are commonly translocated across the single membrane by the Sec pathway or the two-arginine (Tat) pathway.

Genes
  secD (FEE42_10605): protein translocase subunit SecD [K03072]
  secF (FEE42_10600): protein translocase subunit SecF [K03074]
  secE (FEE42_06560): preprotein translocase subunit SecE [K03073]
  secG (FEE42_04970): preprotein translocase subunit SecG [K03075]
  secY (FEE42_06800): preprotein translocase subunit SecY [K03076]
  yajC (FEE42_10610): preprotein translocase subunit YajC [K03210]
  yidC (FEE42_04080): membrane protein insertase YidC [K03217]
  secA (FEE42_09415): preprotein translocase subunit SecA [K03070; EC 7.4.2.8]
  ftsY (FEE42_08965): signal recognition particle-docking protein FtsY [K03110]
  secB (FEE42_08540): protein-export chaperone SecB [K03071]
  FEE42_03785: signal recognition particle protein [K03106; EC 3.6.5.4]
  tatA (FEE42_06105): twin-arginine translocase TatA/TatE family subunit [K03116]
  tatB (FEE42_06100): Sec-independent protein translocase subunit TatB [K03117]
  tatC (FEE42_06095): twin-arginine translocase subunit TatC [K03118]
  FEE42_05985: ShlB/FhaC/HecB family hemolysin secretion/activation protein [K11017]
  FEE42_05980: filamentous hemagglutinin N-terminal domain-containing protein [K11016]
  tssI (FEE42_03640): type VI secretion system tip protein VgrG [K11904]
  tssI (FEE42_03755): type VI secretion system tip protein VgrG [K11904]
  tssI (FEE42_08450): type VI secretion system tip protein VgrG [K11904]
  tssI (FEE42_09785): type VI secretion system tip protein VgrG [K11904]
  tssI (FEE42_10015): type VI secretion system tip protein VgrG [K11904]
  FEE42_03570: Hcp family type VI secretion system effector [K11903]
  tssJ (FEE42_03600): type VI secretion system lipoprotein TssJ [K11906]
  FEE42_03590: DotU family type IV/VI secretion system protein [K11892]
  tssH (FEE42_03540): type VI secretion system ATPase TssH [K11907]
  tssI (FEE42_00605): type VI secretion system tip protein VgrG
  tssI (FEE42_09165): type VI secretion system tip protein VgrG
